L-valine degradation in Niveispirillum lacus

Class: Amino-acid degradation. Proteins placed by automatic annotation (unreviewed entries).

Member: 3-hydroxyisobutyrate dehydrogenase (EC 1.1.1.31). Genes: mmsB (CHU95_11990, A0A255YYU1)
  3-hydroxy-2-methylpropanoate + NAD(+) = 2-methyl-3-oxopropanoate + NADH + H(+) [RHEA:17681]
